L-arginine biosynthesis in Lysobacter capsici AZ78

Class: Amino-acid biosynthesis. Proteins placed by automatic annotation (unreviewed entries).

Sub-pathway: N(2)-acetyl-L-ornithine from L-glutamate
Step 2 of 4: acetylglutamate kinase (EC 2.7.2.8). Genes: AZ78_4997 (A0A125U035)
  N-acetyl-L-glutamate + ATP = N-acetyl-L-glutamyl 5-phosphate + ADP [RHEA:14629]
Step 3 of 4: N-acetyl-gamma-glutamyl-phosphate reductase (EC 1.2.1.38). Genes: argC (AZ78_4999, A0A125U037)
  N-acetyl-L-glutamate 5-semialdehyde + phosphate + NADP(+) = N-acetyl-L-glutamyl 5-phosphate + NADPH + H(+) [RHEA:21588]
Step 4 of 4: acetylornithine transaminase (EC 2.6.1.11). Genes: argD (AZ78_2107, A0A108U8L5)
  N(2)-acetyl-L-ornithine + 2-oxoglutarate = N-acetyl-L-glutamate 5-semialdehyde + L-glutamate [RHEA:18049]

Sub-pathway: carbamoyl phosphate from bicarbonate
Step 1 of 1: carbamoyl-phosphate synthase (glutamine-hydrolyzing) (EC 6.3.5.5). Genes: carA (AZ78_0652, A0A108U5V7)
  hydrogencarbonate + L-glutamine + 2 ATP + H2O = carbamoyl phosphate + L-glutamate + 2 ADP + phosphate + 2 H(+) [RHEA:18633]
  L-glutamine + H2O = L-glutamate + NH4(+) [RHEA:15889]
Step 1 of 1: carbamoyl-phosphate synthase (glutamine-hydrolyzing) (EC 6.3.5.5); carbamoyl-phosphate synthase (ammonia) (EC 6.3.4.16). Genes: carB (AZ78_0649, A0A108U5T8)
  hydrogencarbonate + L-glutamine + 2 ATP + H2O = carbamoyl phosphate + L-glutamate + 2 ADP + phosphate + 2 H(+) [RHEA:18633]
  hydrogencarbonate + NH4(+) + 2 ATP = carbamoyl phosphate + 2 ADP + phosphate + 2 H(+) [RHEA:18029]

Sub-pathway: L-arginine from L-ornithine and carbamoyl phosphate
Step 2 of 3: argininosuccinate synthase (EC 6.3.4.5). Genes: argG (AZ78_4995, A0A125U034)
  L-citrulline + L-aspartate + ATP = 2-(N(omega)-L-arginino)succinate + AMP + diphosphate + H(+) [RHEA:10932]
Step 3 of 3: argininosuccinate lyase (EC 4.3.2.1). Genes: argH (AZ78_5001, A0A108U4C7)
  2-(N(omega)-L-arginino)succinate = fumarate + L-arginine [RHEA:24020]

Not placed at a step:
Member: N-acetylornithine carbamoyltransferase (EC 2.1.3.9). Genes: argF' (AZ78_4994, A0A108U4D1)
  N(2)-acetyl-L-ornithine + carbamoyl phosphate = N(2)-acetyl-L-citrulline + phosphate + H(+) [RHEA:18609]
Member. Genes: argE' (AZ78_4996, A0A108U4C5)
  N(2)-acetyl-L-citrulline + H2O = L-citrulline + acetate [RHEA:61092]
